Pathway: Phenylalanine metabolism - Pseudomonas hormoni
KEGG pathway phom00360
Organism: Pseudomonas hormoni (Prokaryotes > Bacteria > other Gammaproteobacteria > Pseudomonas)
Derived from the reference map by orthology, which does not show that the pathway is active here.
Only part of this genome's gene assignments is listed here.
Class: Metabolism > Amino acid metabolism

## Reactions
  5-Carboxy-2-pentenoyl-CoA => (3S)-3-Hydroxyadipyl-CoA. 5-Carboxy-2-pentenoyl-CoA + H2O <=> (3S)-3-Hydroxyadipyl-CoA (R06942, EC 4.2.1.17). Catalysed by enoyl-CoA hydratase: KJF94_11770.
  Phenylpyruvate <=> L-Phenylalanine. L-Phenylalanine + 2-Oxoglutarate <=> Phenylpyruvate + L-Glutamate (R00694, EC 2.6.1.1, 2.6.1.57). Catalysed by aspartate aminotransferase: KJF94_04480; aromatic-amino-acid transaminase: KJF94_06565.
  D-Phenylalanine => Phenylpyruvate. D-Phenylalanine + H2O + Quinone <=> Phenylpyruvate + Ammonia + Hydroquinone (R01374, EC 1.4.5.1). Catalysed by D-amino-acid dehydrogenase: dadA (KJF94_25695).
  Phenylpyruvate => 2-Hydroxyphenylacetate. Phenylpyruvate + Oxygen <=> 2-Hydroxyphenylacetate + CO2 (R01372, EC 1.13.11.27). Catalysed by 4-hydroxyphenylpyruvate dioxygenase: hppD (KJF94_10240).
  Phenylacetaldehyde <=> Phenylacetic acid. Phenylacetaldehyde + NAD+ + H2O <=> Phenylacetic acid + NADH + H+ (R02536, EC 1.2.1.39). Catalysed by phenylacetaldehyde dehydrogenase: KJF94_17260.
  2-Phenylacetamide => Phenylacetic acid. 2-Phenylacetamide + H2O <=> Phenylacetic acid + Ammonia (R02540, EC 3.5.1.4). Catalysed by amidase: KJF94_15275.
  L-Phenylalanine => 2-Phenylacetamide. L-Phenylalanine + Oxygen <=> 2-Phenylacetamide + CO2 (R00698, EC 1.11.1.21). Catalysed by catalase-peroxidase: katG (KJF94_09085).
  Phenethylamine <=> Phenylacetaldehyde. Phenethylamine + Oxygen + H2O <=> Phenylacetaldehyde + Ammonia + Hydrogen peroxide (R02613, EC 1.4.3.4). Catalysed by monoamine oxidase: KJF94_24565.
